# Cell cycle organisation > mitosis and meiosis > sister chromatid separation > cohesin regulator complex > meiotic-specific Kleisin-type component SYN1

Organism: Brassica oleracea
Source: MapMan bin assignment (PLAZA 5.0)

Genes assigned to this bin (1):
- BolC9t59888H

Identifier: 13.3.4.1.4
Parent bin: Cell cycle organisation > mitosis and meiosis > sister chromatid separation > cohesin regulator complex
